FAD biosynthesis in Liquorilactobacillus cacaonum DSM 21116

Class: Cofactor biosynthesis. Proteins placed by automatic annotation (unreviewed entries).

Sub-pathway: FAD from FMN
Step 1 of 1: FAD synthase (EC 2.7.7.2); riboflavin kinase (EC 2.7.1.26). Genes: FC80_GL001050 (A0A0R2CH82)
  FMN + ATP + H(+) = FAD + diphosphate [RHEA:17237]
  riboflavin + ATP = FMN + ADP + H(+) [RHEA:14357]
